Tricarboxylic acid cycle in Paucimonas lemoignei

Class: Carbohydrate metabolism. Proteins placed by automatic annotation (unreviewed entries).

Sub-pathway: isocitrate from oxaloacetate
Step 1 of 2: citrate synthase (unknown stereospecificity) (EC 2.3.3.16); citrate (Si)-synthase (EC 2.3.3.1). Genes: EDC30_11716 (A0A4V2UI58)
  oxaloacetate + acetyl-CoA + H2O = citrate + CoA + H(+) [RHEA:16845]
Step 1 of 2: citrate synthase (unknown stereospecificity) (EC 2.3.3.16); citrate (Si)-synthase (EC 2.3.3.1); 2-methylcitrate synthase (EC 2.3.3.5). Genes: EDC30_11269 (A0A4R3HQK2)
  oxaloacetate + acetyl-CoA + H2O = citrate + CoA + H(+) [RHEA:16845]
  propanoyl-CoA + oxaloacetate + H2O = (2S,3S)-2-methylcitrate + CoA + H(+) [RHEA:23780]
Step 2 of 2: aconitate hydratase (EC 4.2.1.3); 2-methylisocitrate dehydratase (EC 4.2.1.99). Genes: EDC30_1176 (A0A4V2UI55), EDC30_103332 (A0A4V2UIZ3)
  citrate = D-threo-isocitrate [RHEA:10336]
  (2S,3R)-3-hydroxybutane-1,2,3-tricarboxylate = 2-methyl-cis-aconitate + H2O [RHEA:17941]

Sub-pathway: succinate from succinyl-CoA (ligase route)
Step 1 of 1: succinate--CoA ligase (ADP-forming) (EC 6.2.1.5); succinate--CoA ligase (GDP-forming) (EC 6.2.1.4). Genes: sucC (EDC30_1055, A0A4R3HU90), sucD (EDC30_1054, A0A4R3HX84)
  succinate + ATP + CoA = succinyl-CoA + ADP + phosphate [RHEA:17661]
  GTP + succinate + CoA = succinyl-CoA + GDP + phosphate [RHEA:22120]

Sub-pathway: fumarate from succinate (eukaryal route)
Step 1 of 1: succinate dehydrogenase (EC 1.3.5.1). Genes: EDC30_11713 (A0A4R3HPA5)
  a quinone + succinate = fumarate + a quinol [RHEA:40523]

Sub-pathway: (S)-malate from fumarate
Step 1 of 1: fumarate hydratase (EC 4.2.1.2). Genes: fumC (EDC30_10624, A0A4R3HWI4)
  (S)-malate = fumarate + H2O [RHEA:12460]

Not placed at a step:
Other members. Genes: EDC30_11712 (A0A4R3HPA4)
